Protoheme biosynthesis in Parenemella sanctibonifatiensis

Class: Porphyrin-containing compound metabolism. Proteins placed by automatic annotation (unreviewed entries).

Member: coproporphyrin ferrochelatase (EC 4.99.1.9). Genes: CGZ91_10780 (A0A255EIV5)
  Fe-coproporphyrin III + 2 H(+) = coproporphyrin III + Fe(2+) [RHEA:49572]
